Organism: Lupinus albus
Source: MapMan bin assignment (PLAZA 5.0)

Genes assigned to this bin (1):
- Lalb_Chr15g0082171

MapMan bin: RNA processing > RNA surveillance > mRNA deadenylation-dependent decay > mRNA deadenylation > poly(A)-specific ribonuclease (PARN)
Identifier: 16.4.2.1.1
Parent bin: RNA processing > RNA surveillance > mRNA deadenylation-dependent decay > mRNA deadenylation
